Organism: Oryza sativa ssp. japonica
Source: MapMan bin assignment (PLAZA 5.0)

Component NDUFA1 (1):
- LOC4339127 (NADH dehydrogenase [ubiquinone] 1 alpha subcomplex subunit 1)

Component NDUFA13 (1):
LOC4331914

Component NDUFA2 (1):
- LOC4335450 (NADH dehydrogenase [ubiquinone] 1 alpha subcomplex subunit 2)

Component NDUFA3 (2):
- LOC4324256 (uncharacterized LOC4324256)
- LOC4339476 (uncharacterized LOC4339476)

Component NDUFA5 (1):
- LOC4332639 (probable NADH dehydrogenase [ubiquinone] 1 alpha subcomplex subunit 5, mitochondrial)

Component NDUFA6 (1):
- LOC4344058 (NADH dehydrogenase [ubiquinone] 1 alpha subcomplex subunit 6)

Component NDUFA7 (1):
LOC4327033

Component NDUFA8 (1):
LOC4332532

Component NDUFA9 (1):
- LOC4331143 (NADH dehydrogenase [ubiquinone] 1 alpha subcomplex subunit 9, mitochondrial)

Component NDUFA12 (1):
- LOC4349513 (probable NADH dehydrogenase [ubiquinone] 1 alpha subcomplex subunit 12)

MapMan bin: Cellular respiration > oxidative phosphorylation > NADH dehydrogenase complex > non-core modules > alpha subcomplex
Identifier: 2.4.1.4.1
Parent bin: Cellular respiration > oxidative phosphorylation > NADH dehydrogenase complex > non-core modules
Child terms with annotated genes: Cellular respiration > oxidative phosphorylation > NADH dehydrogenase complex > non-core modules > alpha subcomplex > component NDUFA1 (1); Cellular respiration > oxidative phosphorylation > NADH dehydrogenase complex > non-core modules > alpha subcomplex > component NDUFA13 (1); Cellular respiration > oxidative phosphorylation > NADH dehydrogenase complex > non-core modules > alpha subcomplex > component NDUFA2 (1); Cellular respiration > oxidative phosphorylation > NADH dehydrogenase complex > non-core modules > alpha subcomplex > component NDUFA3 (2); Cellular respiration > oxidative phosphorylation > NADH dehydrogenase complex > non-core modules > alpha subcomplex > component NDUFA5 (1); Cellular respiration > oxidative phosphorylation > NADH dehydrogenase complex > non-core modules > alpha subcomplex > component NDUFA6 (1); Cellular respiration > oxidative phosphorylation > NADH dehydrogenase complex > non-core modules > alpha subcomplex > component NDUFA7 (1); Cellular respiration > oxidative phosphorylation > NADH dehydrogenase complex > non-core modules > alpha subcomplex > component NDUFA8 (1); Cellular respiration > oxidative phosphorylation > NADH dehydrogenase complex > non-core modules > alpha subcomplex > component NDUFA9 (1); Cellular respiration > oxidative phosphorylation > NADH dehydrogenase complex > non-core modules > alpha subcomplex > component NDUFA12 (1)
